Homologous recombination - Veillonella rogosae
KEGG pathway vrg03440
Organism: Veillonella rogosae (Prokaryotes > Bacteria > other Bacillota > Veillonella)
The steps and any description are KEGG's general ones. This genome's genes are matched to them by orthology.
Class: Genetic Information Processing > Replication and repair

Homologous recombination (HR) is essential for the accurate repair of DNA double-strand breaks (DSBs), potentially lethal lesions. HR takes place in the late S-G2 phase of the cell cycle and involves the generation of a single-stranded region of DNA, followed by strand invasion, formation of a Holliday junction, DNA synthesis using the intact strand as a template, branch migration and resolution. It is investigated that RecA/Rad51 family proteins play a central role. The breast cancer susceptibility protein Brca2 and the RecQ helicase BLM (Bloom syndrome mutated) are tumor suppressors that maintain genome integrity, at least in part, through HR.

Genes:
  recJ (OKW85_03270): single-stranded-DNA-specific exonuclease RecJ [K07462; EC 3.1.-.-]
  ssb (OKW85_01750): single-stranded DNA-binding protein [K03111]
  recF (OKW85_00015): DNA replication/repair protein RecF [K03629]
  recR (OKW85_08710): recombination mediator RecR [K06187]
  recA (OKW85_03355): recombinase RecA [K03553]
  ruvA (OKW85_06540): Holliday junction branch migration protein RuvA [K03550]
  ruvB (OKW85_06535): Holliday junction branch migration DNA helicase RuvB [K03551; EC 5.6.2.4]
  ruvC (OKW85_06545): crossover junction endodeoxyribonuclease RuvC [K01159; EC 3.1.21.10]
  recG (OKW85_04180): ATP-dependent DNA helicase RecG [K03655; EC 5.6.2.4]
  OKW85_05530: ATP-dependent RecD-like DNA helicase [K03581; EC 3.1.11.5]
  OKW85_07355: DNA polymerase III subunit alpha [K02337; EC 2.7.7.7]
  OKW85_04660: PolC-type DNA polymerase III [K03763; EC 2.7.7.7]
  dnaN (OKW85_00005): DNA polymerase III subunit beta [K02338; EC 2.7.7.7]
  dnaX (OKW85_08720): DNA polymerase III subunit gamma/tau [K02343; EC 2.7.7.7]
  OKW85_04655: DNA polymerase III subunit delta [K02340; EC 2.7.7.7]
  OKW85_06420: hypothetical protein [K02341; EC 2.7.7.7]
  OKW85_02135: 3'-5' exonuclease [K02342; EC 2.7.7.7]
  priA (OKW85_05230): primosomal protein N' [K04066; EC 5.6.2.4]
